CTP biosynthesis via salvage pathway in Penicillium roqueforti FM164

Class: Pyrimidine metabolism. Proteins placed by automatic annotation (unreviewed entries).

Sub-pathway: CTP from cytidine
Step 1 of 3: uridine/cytidine kinase (EC 2.7.1.48). Genes: UCKL1 (PROQFM164_S05g000133, W6QIS6)
  cytidine + ATP = CMP + ADP + H(+) [RHEA:24674]
  uridine + ATP = UMP + ADP + H(+) [RHEA:16825]
